L-isoleucine biosynthesis in Brevibacillus centrosporus

Class: Amino-acid biosynthesis. Proteins placed by automatic annotation (unreviewed entries).

Sub-pathway: 2-oxobutanoate from L-threonine
Step 1 of 1: threonine ammonia-lyase (EC 4.3.1.19). Genes: ilvA (SAMN05518846_10381, A0A1I3QL97)
  L-threonine = 2-oxobutanoate + NH4(+) [RHEA:22108]

Sub-pathway: 2-oxobutanoate from pyruvate
Step 1 of 3: (R)-citramalate synthase (EC 2.3.3.21). Genes: SAMN05518846_117145 (A0A1I4BI99)
  pyruvate + acetyl-CoA + H2O = (3R)-citramalate + CoA + H(+) [RHEA:19045]

Sub-pathway: L-isoleucine from 2-oxobutanoate
Step 1 of 4: acetolactate synthase (EC 2.2.1.6). Genes: SAMN05518846_12218 (A0A1I4D1R3), SAMN05518846_12217 (A0A1I4D3N2)
  2 pyruvate + H(+) = (2S)-2-acetolactate + CO2 [RHEA:25249]
Step 2 of 4: ketol-acid reductoisomerase (NADP(+)) (EC 1.1.1.86); ketol-acid reductoisomerase [NAD(P)(+)] (EC 1.1.1.383). Genes: ilvC (SAMN05518846_12216, A0A1I4CZ61)
  (2R)-2,3-dihydroxy-3-methylbutanoate + NADP(+) = (2S)-2-acetolactate + NADPH + H(+) [RHEA:22068]
  (2R,3R)-2,3-dihydroxy-3-methylpentanoate + NADP(+) = (S)-2-ethyl-2-hydroxy-3-oxobutanoate + NADPH + H(+) [RHEA:13493]
Step 3 of 4: dihydroxy-acid dehydratase (EC 4.2.1.9). Genes: ilvD (SAMN05518846_107109, A0A1I3VPN1)
  (2R)-2,3-dihydroxy-3-methylbutanoate = 3-methyl-2-oxobutanoate + H2O [RHEA:24809]
  (2R,3R)-2,3-dihydroxy-3-methylpentanoate = (S)-3-methyl-2-oxopentanoate + H2O [RHEA:27694]
Step 4 of 4: branched-chain-amino-acid transaminase (EC 2.6.1.42). Genes: SAMN05518846_12269 (A0A1I4D791)
  L-isoleucine + 2-oxoglutarate = (S)-3-methyl-2-oxopentanoate + L-glutamate [RHEA:24801]
  L-valine + 2-oxoglutarate = 3-methyl-2-oxobutanoate + L-glutamate [RHEA:24813]
  L-leucine + 2-oxoglutarate = 4-methyl-2-oxopentanoate + L-glutamate [RHEA:18321]
Step 4 of 4: branched-chain-amino-acid transaminase (EC 2.6.1.42). Genes: ilvE (SAMN05518846_10959, A0A1I3X482)
  L-valine + 2-oxoglutarate = 3-methyl-2-oxobutanoate + L-glutamate [RHEA:24813]
  L-leucine + 2-oxoglutarate = 4-methyl-2-oxopentanoate + L-glutamate [RHEA:18321]
  L-isoleucine + 2-oxoglutarate = (S)-3-methyl-2-oxopentanoate + L-glutamate [RHEA:24801]
